Leukotriene metabolism in Phascolarctos cinereus (part 2 of 2)
Subsystem of 38626 (GEMsforTrophicLevels), a genome-scale metabolic model of Phascolarctos cinereus. It holds 170 reactions and 183 genes.

83. HMR_1155, EC 1.14.14.1
   6,7-dihydro-5-oxo-LTB4 + H+ + NADPH <-> 6,7-dihydro-LTB4 + NADP+  (endoplasmic reticulum)
   Genes: LOC110196196 or CYP19A1 or ENSPCIG00000006282 or CYP1B1 or CYP2E1 or ENSPCIG00000016763 or ENSPCIG00000017371 or LOC110203005 or LOC110198199 or LOC110203819 or LOC110196135 or CYP2D6 or LOC110209312 or LOC110209314 or LOC110201914 or CYP2U1 or ENSPCIG00000030837 or LOC110204171 or ENSPCIG00000032799 or LOC110198215 or ENSPCIG00000036724
   Evidence: PMID 9694844

84. HMR_1159, EC 6.2.1.3
   5-oxo-12(R)-hydroxy-eicosa-(8E,10E,14Z)-trienoyl-CoA + AMP + PPi <-> 6,7-dihydro-5-oxo-LTB4 + ATP + CoA  (endoplasmic reticulum)
   Genes: SLC27A2 or ACSL4 or LOC110197435 or ACSL3 or LOC110197491 or ACSBG1 or ACSL1 or ACSL5
   Evidence: PMID 9784915

85. HMR_1152
   5-oxo-6-trans-LTB4 + H+ + NADPH <-> 6,7-dihydro-5-oxo-LTB4 + NADP+  (peroxisome)
   Genes: LOC110196196 or CYP19A1 or ENSPCIG00000006282 or CYP1B1 or CYP2E1 or ENSPCIG00000016763 or ENSPCIG00000017371 or LOC110203005 or LOC110198199 or LOC110203819 or LOC110196135 or CYP2D6 or LOC110209312 or LOC110209314 or LOC110201914 or CYP2U1 or ENSPCIG00000030837 or LOC110204171 or ENSPCIG00000032799 or LOC110198215 or ENSPCIG00000036724

86. HMR_1156, EC 1.14.14.1
   6,7-dihydro-5-oxo-LTB4 + H+ + NADPH <-> 6,7-dihydro-LTB4 + NADP+  (peroxisome)
   Genes: LOC110196196 or CYP19A1 or ENSPCIG00000006282 or CYP1B1 or CYP2E1 or ENSPCIG00000016763 or ENSPCIG00000017371 or LOC110203005 or LOC110198199 or LOC110203819 or LOC110196135 or CYP2D6 or LOC110209312 or LOC110209314 or LOC110201914 or CYP2U1 or ENSPCIG00000030837 or LOC110204171 or ENSPCIG00000032799 or LOC110198215 or ENSPCIG00000036724
   Evidence: PMID 9694844

87. HMR_1160, EC 6.2.1.3
   5-oxo-12(R)-hydroxy-eicosa-(8E,10E,14Z)-trienoyl-CoA + AMP + PPi <-> 6,7-dihydro-5-oxo-LTB4 + ATP + CoA  (peroxisome)
   Genes: SLC27A2 or ACSL4 or LOC110197435 or ACSL3 or LOC110197491 or ACSBG1 or ACSL1 or ACSL5
   Evidence: PMID 9784915

88. HMR_1161, EC 1.3.3.6
   5-oxo-12(R)-hydroxy-eicosa-(8E,10E,14Z)-trienoyl-CoA + O2 -> 5-oxo-12(R)-hydroxy-eicosa-(2E,8E,10E,14Z)-tetraenoyl-CoA + H2O2  (mitochondria)
   Genes: ACOX1 or ACOX3
   Evidence: PMID 7649996

89. HMR_1163, EC 4.2.1.17
   5-oxo-12(R)-hydroxy-eicosa-(2E,8E,10E,14Z)-tetraenoyl-CoA + H2O -> 3(S),12(R)-dihydroxy-5-oxo-eicosa-(8E,10E,14Z)-trienoyl-CoA  (mitochondria)
   Genes: ECHS1 and HADHA and EHHADH
   Evidence: PMID 7649996

90. HMR_1165, EC 1.1.1.35, 1.1.1.211
   3(S),12(R)-dihydroxy-5-oxo-eicosa-(8E,10E,14Z)-trienoyl-CoA + NAD+ -> 3,5-dioxo-12(R)-hydroxy-eicosa-(8E,10E,14Z)-trienoyl-CoA + H+ + NADH  (mitochondria)
   Genes: HSD17B10 and HADHA and HADH
   Evidence: PMID 7649996

91. HMR_1167, EC 2.3.1.16, 1.1.1.211
   3,5-dioxo-12(R)-hydroxy-eicosa-(8E,10E,14Z)-trienoyl-CoA + CoA -> 3-oxo-10(R)-hydroxy-octadeca-(6E,8E,12Z)-trienoyl-CoA + acetyl-CoA  (mitochondria)
   Genes: HADHB and HADHA and ACAA2
   Evidence: PMID 7649996

92. HMR_1170, EC 3.1.2.2
   3-oxo-10(R)-hydroxy-octadeca-(6E,8E,12Z)-trienoyl-CoA + H2O -> 3-oxo-10(R)-hydroxy-octadeca-(6E,8E,12Z)-trienoate + CoA + H+  (mitochondria)
   Genes: BAAT or ENSPCIG00000024095 or LOC110208356 or ACOT7
   Evidence: PMID 11673457

93. HMR_1162, EC 1.3.3.6
   5-oxo-12(R)-hydroxy-eicosa-(8E,10E,14Z)-trienoyl-CoA + O2 -> 5-oxo-12(R)-hydroxy-eicosa-(2E,8E,10E,14Z)-tetraenoyl-CoA + H2O2  (peroxisome)
   Genes: ACOX1 or ACOX3
   Evidence: PMID 7649996

94. HMR_1164, EC 4.2.1.17
   5-oxo-12(R)-hydroxy-eicosa-(2E,8E,10E,14Z)-tetraenoyl-CoA + H2O -> 3(S),12(R)-dihydroxy-5-oxo-eicosa-(8E,10E,14Z)-trienoyl-CoA  (peroxisome)
   Genes: ECI2 and HADHA and ECI1 and EHHADH
   Evidence: PMID 7649996

95. HMR_1166, EC 1.1.1.35, 1.1.1.211
   3(S),12(R)-dihydroxy-5-oxo-eicosa-(8E,10E,14Z)-trienoyl-CoA + NAD+ -> 3,5-dioxo-12(R)-hydroxy-eicosa-(8E,10E,14Z)-trienoyl-CoA + H+ + NADH  (peroxisome)
   Genes: ACAA1 and HSD17B4 and EHHADH
   Evidence: PMID 7649996

96. HMR_1168, EC 2.3.1.16
   3,5-dioxo-12(R)-hydroxy-eicosa-(8E,10E,14Z)-trienoyl-CoA + CoA -> 3-oxo-10(R)-hydroxy-octadeca-(6E,8E,12Z)-trienoyl-CoA + acetyl-CoA  (peroxisome)
   Genes: (ENSPCIG00000032867 or ENSPCIG00000033330) and ACAA1
   Evidence: PMID 7649996

97. HMR_1171, EC 3.1.2.2
   3-oxo-10(R)-hydroxy-octadeca-(6E,8E,12Z)-trienoyl-CoA + H2O -> 3-oxo-10(R)-hydroxy-octadeca-(6E,8E,12Z)-trienoate + CoA + H+  (peroxisome)
   Genes: BAAT or ENSPCIG00000024095 or LOC110208356 or ACOT7
   Evidence: PMID 11673457

98. HMR_1186
   5-oxo-(6E)-12-epi-LTB4 <-> 5-oxo-12-HETE  (cytosol)
   Evidence: PMID 1326548, 7929234

99. HMR_1190, EC 1.1.1.184
   5-oxo-(6E)-12-epi-LTB4 + H+ + NADPH <-> 6-trans-12-epi-LTB4 + NADP+  (cytosol)
   Genes: ENSPCIG00000000375 or ENSPCIG00000007754 or ENSPCIG00000012831 or LOC110214894 or LOC110197440 or LOC110214881 or ENSPCIG00000035108 or LOC110194438
   Evidence: PMID 9694844

100. HMR_1191, EC 1.1.1.184
   5-oxo-(6E)-12-epi-LTB4 + H+ + NADPH <-> 6-trans-12-epi-LTB4 + NADP+  (mitochondria)
   Genes: ENSPCIG00000000375 or ENSPCIG00000007754 or ENSPCIG00000012831 or LOC110214894 or LOC110197440 or LOC110214881 or ENSPCIG00000035108 or LOC110194438
   Evidence: PMID 9694844

101. HMR_1192, EC 1.1.1.184
   5-oxo-(6E)-12-epi-LTB4 + H+ + NADPH <-> 6-trans-12-epi-LTB4 + NADP+  (peroxisome)
   Genes: ENSPCIG00000000375 or ENSPCIG00000007754 or ENSPCIG00000012831 or LOC110214894 or LOC110197440 or LOC110214881 or ENSPCIG00000035108 or LOC110194438
   Evidence: PMID 9694844

102. HMR_1193, EC 1.14.14.1
   5-oxo-(6E)-12-epi-LTB4 + H+ + NADPH <-> 6,7-dihydro-5-oxo-12-epi-LTB4 + NADP+  (cytosol)
   Genes: LOC110196196 or CYP19A1 or ENSPCIG00000006282 or CYP1B1 or CYP2E1 or ENSPCIG00000016763 or ENSPCIG00000017371 or LOC110203005 or LOC110198199 or LOC110203819 or LOC110196135 or CYP2D6 or LOC110209312 or LOC110209314 or LOC110201914 or CYP2U1 or ENSPCIG00000030837 or LOC110204171 or ENSPCIG00000032799 or LOC110198215 or ENSPCIG00000036724
   Evidence: PMID 9694844

103. HMR_1197
   6,7-dihydro-12-epi-LTB4 + NADP+ <-> 6,7-dihydro-5-oxo-12-epi-LTB4 + H+ + NADPH  (cytosol)

104. HMR_1200, EC 6.2.1.3
   5-oxo-12(S)-hydroxy-eicosa-(8E,10E,14Z)-trienoyl-CoA + AMP + PPi <-> 6,7-dihydro-5-oxo-12-epi-LTB4 + ATP + CoA  (cytosol)
   Genes: SLC27A2 or ACSL4 or LOC110197435 or ACSL3 or LOC110197491 or ACSBG1 or ACSL1 or ACSL5
   Evidence: PMID 9784915

105. HMR_1194, EC 1.14.14.1
   5-oxo-(6E)-12-epi-LTB4 + H+ + NADPH <-> 6,7-dihydro-5-oxo-12-epi-LTB4 + NADP+  (mitochondria)
   Genes: LOC110196196 or CYP19A1 or ENSPCIG00000006282 or CYP1B1 or CYP2E1 or ENSPCIG00000016763 or ENSPCIG00000017371 or LOC110203005 or LOC110198199 or LOC110203819 or LOC110196135 or CYP2D6 or LOC110209312 or LOC110209314 or LOC110201914 or CYP2U1 or ENSPCIG00000030837 or LOC110204171 or ENSPCIG00000032799 or LOC110198215 or ENSPCIG00000036724
   Evidence: PMID 9694844

106. HMR_1198
   6,7-dihydro-12-epi-LTB4 + NADP+ <-> 6,7-dihydro-5-oxo-12-epi-LTB4 + H+ + NADPH  (mitochondria)

107. HMR_1201, EC 6.2.1.3
   5-oxo-12(S)-hydroxy-eicosa-(8E,10E,14Z)-trienoyl-CoA + AMP + PPi <-> 6,7-dihydro-5-oxo-12-epi-LTB4 + ATP + CoA  (mitochondria)
   Genes: SLC27A2 or ACSL4 or LOC110197435 or ACSL3 or LOC110197491 or ACSBG1 or ACSL1 or ACSL5
   Evidence: PMID 9784915

108. HMR_1195, EC 1.14.14.1
   5-oxo-(6E)-12-epi-LTB4 + H+ + NADPH <-> 6,7-dihydro-5-oxo-12-epi-LTB4 + NADP+  (endoplasmic reticulum)
   Genes: LOC110196196 or CYP19A1 or ENSPCIG00000006282 or CYP1B1 or CYP2E1 or ENSPCIG00000016763 or ENSPCIG00000017371 or LOC110203005 or LOC110198199 or LOC110203819 or LOC110196135 or CYP2D6 or LOC110209312 or LOC110209314 or LOC110201914 or CYP2U1 or ENSPCIG00000030837 or LOC110204171 or ENSPCIG00000032799 or LOC110198215 or ENSPCIG00000036724
   Evidence: PMID 9694844

109. HMR_1202, EC 6.2.1.3
   5-oxo-12(S)-hydroxy-eicosa-(8E,10E,14Z)-trienoyl-CoA + AMP + PPi <-> 6,7-dihydro-5-oxo-12-epi-LTB4 + ATP + CoA  (endoplasmic reticulum)
   Genes: SLC27A2 or ACSL4 or LOC110197435 or ACSL3 or LOC110197491 or ACSBG1 or ACSL1 or ACSL5
   Evidence: PMID 9784915

110. HMR_1196, EC 1.14.14.1
   5-oxo-(6E)-12-epi-LTB4 + H+ + NADPH <-> 6,7-dihydro-5-oxo-12-epi-LTB4 + NADP+  (peroxisome)
   Genes: LOC110196196 or CYP19A1 or ENSPCIG00000006282 or CYP1B1 or CYP2E1 or ENSPCIG00000016763 or ENSPCIG00000017371 or LOC110203005 or LOC110198199 or LOC110203819 or LOC110196135 or CYP2D6 or LOC110209312 or LOC110209314 or LOC110201914 or CYP2U1 or ENSPCIG00000030837 or LOC110204171 or ENSPCIG00000032799 or LOC110198215 or ENSPCIG00000036724
   Evidence: PMID 9694844

111. HMR_1199
   6,7-dihydro-12-epi-LTB4 + NADP+ <-> 6,7-dihydro-5-oxo-12-epi-LTB4 + H+ + NADPH  (peroxisome)

112. HMR_1203, EC 6.2.1.3
   5-oxo-12(S)-hydroxy-eicosa-(8E,10E,14Z)-trienoyl-CoA + AMP + PPi <-> 6,7-dihydro-5-oxo-12-epi-LTB4 + ATP + CoA  (peroxisome)
   Genes: SLC27A2 or ACSL4 or LOC110197435 or ACSL3 or LOC110197491 or ACSBG1 or ACSL1 or ACSL5
   Evidence: PMID 9784915

113. HMR_1204, EC 1.3.3.6
   5-oxo-12(S)-hydroxy-eicosa-(8E,10E,14Z)-trienoyl-CoA + O2 -> 5-oxo-12(S)-hydroxy-eicosa-(2E,8E,10E,14Z)-tetraenoyl-CoA + H2O2  (mitochondria)
   Genes: ACOX1 or ACOX3
   Evidence: PMID 7649996

114. HMR_1206, EC 4.2.1.17
   5-oxo-12(S)-hydroxy-eicosa-(2E,8E,10E,14Z)-tetraenoyl-CoA + H2O -> 3(S),12(S)-dihydroxy-5-oxo-eicosa-(8E,10E,14Z)-trienoyl-CoA  (mitochondria)
   Genes: ECHS1 and HADHA and EHHADH
   Evidence: PMID 7649996

115. HMR_1208, EC 1.1.1.35, 1.1.1.211
   3(S),12(S)-dihydroxy-5-oxo-eicosa-(8E,10E,14Z)-trienoyl-CoA + NAD+ -> 3,5-dioxo-12(S)-hydroxy-eicosa-(8E,10E,14Z)-trienoyl-CoA + H+ + NADH  (mitochondria)
   Genes: HSD17B10 and HADHA and HADH
   Evidence: PMID 7649996

116. HMR_1210, EC 2.3.1.16, 1.1.1.211
   3,5-dioxo-12(S)-hydroxy-eicosa-(8E,10E,14Z)-trienoyl-CoA + CoA -> 3-oxo-10(S)-hydroxy-octadeca-(6E,8E,12Z)-trienoyl-CoA + acetyl-CoA  (mitochondria)
   Genes: HADHB and HADHA and ACAA2
   Evidence: PMID 7649996

117. HMR_1212, EC 3.1.2.2
   3-oxo-10(S)-hydroxy-octadeca-(6E,8E,12Z)-trienoyl-CoA + H2O -> 3-oxo-10(S)-hydroxy-octadeca-(6E,8E,12Z)-trienoate + CoA + H+  (mitochondria)
   Genes: BAAT or ENSPCIG00000024095 or LOC110208356 or ACOT7
   Evidence: PMID 11673457

118. HMR_1205, EC 1.3.3.6
   5-oxo-12(S)-hydroxy-eicosa-(8E,10E,14Z)-trienoyl-CoA + O2 -> 5-oxo-12(S)-hydroxy-eicosa-(2E,8E,10E,14Z)-tetraenoyl-CoA + H2O2  (peroxisome)
   Genes: ACOX1 or ACOX3
   Evidence: PMID 7649996

119. HMR_1207, EC 4.2.1.17
   5-oxo-12(S)-hydroxy-eicosa-(2E,8E,10E,14Z)-tetraenoyl-CoA + H2O -> 3(S),12(S)-dihydroxy-5-oxo-eicosa-(8E,10E,14Z)-trienoyl-CoA  (peroxisome)
   Genes: ECI2 and HADHA and ECI1 and EHHADH
   Evidence: PMID 7649996

120. HMR_1209, EC 1.1.1.35, 1.1.1.211
   3(S),12(S)-dihydroxy-5-oxo-eicosa-(8E,10E,14Z)-trienoyl-CoA + NAD+ -> 3,5-dioxo-12(S)-hydroxy-eicosa-(8E,10E,14Z)-trienoyl-CoA + H+ + NADH  (peroxisome)
   Genes: ACAA1 and HSD17B4 and EHHADH
   Evidence: PMID 7649996

121. HMR_1211, EC 2.3.1.16
   3,5-dioxo-12(S)-hydroxy-eicosa-(8E,10E,14Z)-trienoyl-CoA + CoA -> 3-oxo-10(S)-hydroxy-octadeca-(6E,8E,12Z)-trienoyl-CoA + acetyl-CoA  (peroxisome)
   Genes: (ENSPCIG00000032867 or ENSPCIG00000033330) and ACAA1
   Evidence: PMID 7649996

122. HMR_1213, EC 3.1.2.2
   3-oxo-10(S)-hydroxy-octadeca-(6E,8E,12Z)-trienoyl-CoA + H2O -> 3-oxo-10(S)-hydroxy-octadeca-(6E,8E,12Z)-trienoate + CoA + H+  (peroxisome)
   Genes: BAAT or ENSPCIG00000024095 or LOC110208356 or ACOT7
   Evidence: PMID 11673457

123. HMR_1245, EC 1.1.1.184
   20-COOH-10,11-dihydro-LTB4 + NADP+ -> 20-COOH-LTB4 + H+ + NADPH  (mitochondria)
   Genes: ENSPCIG00000000375 or ENSPCIG00000007754 or ENSPCIG00000012831 or LOC110214894 or LOC110197440 or LOC110214881 or ENSPCIG00000035108 or LOC110194438
   Evidence: PMID 9862787, 8847485

124. HMR_1247
   20-COOH-LTB4 + CoA + FAD + H2O + NAD+ -> 18-COOH-LTB4 + acetyl-CoA + FADH2 + H+ + NADH  (mitochondria)

125. HMR_1249, EC 6.2.1.3
   20-COOH-LTB4 + ATP + CoA <-> 20-CoA-20-oxo-LTB4 + AMP + PPi  (mitochondria)
   Genes: SLC27A2 or ACSL4 or LOC110197435 or ACSL3 or LOC110197491 or ACSBG1 or ACSL1 or ACSL5
   Evidence: PMID 9784915

126. HMR_1253, EC 1.3.3.6
   20-CoA-20-oxo-LTB4 + O2 -> (18E)-20-oxo-20-CoA-LTB4 + H2O2  (mitochondria)
   Genes: ACOX1 or ACOX3
   Evidence: PMID 12054595

127. HMR_1255, EC 4.2.1.17
   (18E)-20-oxo-20-CoA-LTB4 + H2O -> 20-CoA-20-oxo-18r-hydroxy-LTB4  (mitochondria)
   Genes: ECHS1 and HADHA and EHHADH
   Evidence: PMID 12054595

128. HMR_1257, EC 1.1.1.35, 1.1.1.211
   20-CoA-20-oxo-18r-hydroxy-LTB4 + NAD+ -> 18,20-dioxo-20-CoA-LTB4 + H+ + NADH  (mitochondria)
   Genes: HSD17B10 and HADHA and HADH
   Evidence: PMID 12054595

129. HMR_1259, EC 2.3.1.16, 1.1.1.211
   18,20-dioxo-20-CoA-LTB4 + CoA -> 18-CoA-18-oxo-dinor-LTB4 + acetyl-CoA  (mitochondria)
   Genes: HADHB and HADHA and ACAA2
   Evidence: PMID 12054595

130. HMR_1261, EC 3.1.2.2
   18-CoA-18-oxo-dinor-LTB4 + H2O -> CoA + H+ + omega-carboxy-trinor-LTB4  (mitochondria)
   Genes: BAAT or ENSPCIG00000024095 or LOC110208356 or ACOT7
   Evidence: PMID 11673457

131. HMR_1246, EC 1.1.1.184
   20-COOH-10,11-dihydro-LTB4 + NADP+ -> 20-COOH-LTB4 + H+ + NADPH  (peroxisome)
   Genes: ENSPCIG00000000375 or ENSPCIG00000007754 or ENSPCIG00000012831 or LOC110214894 or LOC110197440 or LOC110214881 or ENSPCIG00000035108 or LOC110194438
   Evidence: PMID 9862787, 8847485

132. HMR_1251, EC 6.2.1.3
   20-COOH-LTB4 + ATP + CoA <-> 20-CoA-20-oxo-LTB4 + AMP + PPi  (peroxisome)
   Genes: SLC27A2 or ACSL4 or LOC110197435 or ACSL3 or LOC110197491 or ACSBG1 or ACSL1 or ACSL5
   Evidence: PMID 9784915

133. HMR_1254, EC 1.3.3.6
   20-CoA-20-oxo-LTB4 + O2 -> (18E)-20-oxo-20-CoA-LTB4 + H2O2  (peroxisome)
   Genes: ACOX1 or ACOX3
   Evidence: PMID 12054595

134. HMR_1256, EC 4.2.1.17
   (18E)-20-oxo-20-CoA-LTB4 + H2O -> 20-CoA-20-oxo-18r-hydroxy-LTB4  (peroxisome)
   Genes: ECI2 and HADHA and ECI1 and EHHADH
   Evidence: PMID 12054595

135. HMR_1258, EC 1.1.1.35, 1.1.1.211
   20-CoA-20-oxo-18r-hydroxy-LTB4 + NAD+ -> 18,20-dioxo-20-CoA-LTB4 + H+ + NADH  (peroxisome)
   Genes: ACAA1 and HSD17B4 and EHHADH
   Evidence: PMID 12054595

136. HMR_1260, EC 2.3.1.16
   18,20-dioxo-20-CoA-LTB4 + CoA -> 18-CoA-18-oxo-dinor-LTB4 + acetyl-CoA  (peroxisome)
   Genes: (ENSPCIG00000032867 or ENSPCIG00000033330) and ACAA1
   Evidence: PMID 12054595

137. HMR_1262, EC 3.1.2.2
   18-CoA-18-oxo-dinor-LTB4 + H2O -> CoA + H+ + omega-carboxy-trinor-LTB4  (peroxisome)
   Genes: BAAT or ENSPCIG00000024095 or LOC110208356 or ACOT7
   Evidence: PMID 11673457

138. HMR_1250, EC 6.2.1.3
   20-COOH-LTB4 + ATP + CoA <-> 20-CoA-20-oxo-LTB4 + AMP + PPi  (endoplasmic reticulum)
   Genes: SLC27A2 or ACSL4 or LOC110197435 or ACSL3 or LOC110197491 or ACSBG1 or ACSL1 or ACSL5
   Evidence: PMID 9784915

139. HMR_1265, EC 6.2.1.3
   10,11-dihydro-LTB4-CoA + AMP + PPi <-> 10,11-dihydro-LTB4 + ATP + CoA  (endoplasmic reticulum)
   Genes: SLC27A2 or ACSL4 or LOC110197435 or ACSL3 or LOC110197491 or ACSBG1 or ACSL1 or ACSL5
   Evidence: PMID 9784915

140. HMR_1235, EC 1.14.13.30
   10,11-dihydro-LTB4 + H+ + NADPH + O2 -> 20-OH-10,11-dihydro-LTB4 + H2O + NADP+  (endoplasmic reticulum)
   Genes: LOC110196136 or LOC110196196 or LOC110196135 or ENSPCIG00000032799
   Evidence: PMID 9862787, 8244977

141. HMR_1237, EC 1.14.13.30
   20-OH-10,11-dihydro-LTB4 + H+ + NADPH + O2 -> 10,11-dihydro-20-dihydroxy-LTB4 + H2O + NADP+  (endoplasmic reticulum)
   Genes: LOC110196136 or LOC110196196 or LOC110196135 or ENSPCIG00000032799
   Evidence: PMID 9862787, 8244977

142. HMR_1239, EC 1.14.13.30
   10,11-dihydro-20-dihydroxy-LTB4 + H+ + NADPH + O2 -> 10,11-dihydro-20-trihydroxy-LTB4 + H2O + NADP+  (endoplasmic reticulum)
   Genes: LOC110196136 or LOC110196196 or LOC110196135 or ENSPCIG00000032799
   Evidence: PMID 9862787, 8244977

143. HMR_1270, EC 1.3.3.6
   10,11-dihydro-LTB4-CoA + O2 -> 5(S),12(R)-dihydroxy-eicosa-2,8-trans-6,14-cis-tetraenoyl-CoA + H2O2  (mitochondria)
   Genes: ACOX1 or ACOX3
   Evidence: PMID 11368003, 9862787

144. HMR_1272, EC 4.2.1.17
   5(S),12(R)-dihydroxy-eicosa-2,8-trans-6,14-cis-tetraenoyl-CoA + H2O -> 3(S),5(S),12(R)-trihydroxy-eicosa-8-trans-6,14-cis-trienoyl-CoA  (mitochondria)
   Genes: ECHS1 and HADHA and EHHADH
   Evidence: PMID 11368003, 9862787

145. HMR_1274, EC 1.1.1.35, 1.1.1.211
   3(S),5(S),12(R)-trihydroxy-eicosa-8-trans-6,14-cis-trienoyl-CoA + NAD+ -> 3-oxo-5(S),12(R)-dihydroxy-eicosa-8-trans-6,14-cis-trienoyl-CoA + H+ + NADH  (mitochondria)
   Genes: HSD17B10 and HADHA and HADH
   Evidence: PMID 11368003, 9862787

146. HMR_1276, EC 2.3.1.16, 1.1.1.211
   3-oxo-5(S),12(R)-dihydroxy-eicosa-8-trans-6,14-cis-trienoyl-CoA + CoA -> 3(S),10(R)-OH-octadeca-6-trans-4,12-cis-trienoyl-CoA + acetyl-CoA  (mitochondria)
   Genes: HADHB and HADHA and ACAA2
   Evidence: PMID 9862787, 11368003

147. HMR_1278, EC 3.1.2.2
   3(S),10(R)-OH-octadeca-6-trans-4,12-cis-trienoyl-CoA + H2O -> 3(S),10(R)-OH-octadeca-6-trans-4,12-cis-trienoate + CoA + H+  (mitochondria)
   Genes: BAAT or ENSPCIG00000024095 or LOC110208356 or ACOT7
   Evidence: PMID 11673457

148. HMR_1271, EC 1.3.3.6
   10,11-dihydro-LTB4-CoA + O2 -> 5(S),12(R)-dihydroxy-eicosa-2,8-trans-6,14-cis-tetraenoyl-CoA + H2O2  (peroxisome)
   Genes: ACOX1 or ACOX3
   Evidence: PMID 11368003, 9862787

149. HMR_1273, EC 4.2.1.17
   5(S),12(R)-dihydroxy-eicosa-2,8-trans-6,14-cis-tetraenoyl-CoA + H2O -> 3(S),5(S),12(R)-trihydroxy-eicosa-8-trans-6,14-cis-trienoyl-CoA  (peroxisome)
   Genes: ECI2 and HADHA and ECI1 and EHHADH
   Evidence: PMID 11368003, 9862787

150. HMR_1275, EC 1.1.1.35, 1.1.1.211
   3(S),5(S),12(R)-trihydroxy-eicosa-8-trans-6,14-cis-trienoyl-CoA + NAD+ -> 3-oxo-5(S),12(R)-dihydroxy-eicosa-8-trans-6,14-cis-trienoyl-CoA + H+ + NADH  (peroxisome)
   Genes: ACAA1 and HSD17B4 and EHHADH
   Evidence: PMID 11368003, 9862787

151. HMR_1277, EC 2.3.1.16
   3-oxo-5(S),12(R)-dihydroxy-eicosa-8-trans-6,14-cis-trienoyl-CoA + CoA -> 3(S),10(R)-OH-octadeca-6-trans-4,12-cis-trienoyl-CoA + acetyl-CoA  (peroxisome)
   Genes: (ENSPCIG00000032867 or ENSPCIG00000033330) and ACAA1
   Evidence: PMID 9862787, 11368003

152. HMR_1279, EC 3.1.2.2
   3(S),10(R)-OH-octadeca-6-trans-4,12-cis-trienoyl-CoA + H2O -> 3(S),10(R)-OH-octadeca-6-trans-4,12-cis-trienoate + CoA + H+  (peroxisome)
   Genes: BAAT or ENSPCIG00000024095 or LOC110208356 or ACOT7
   Evidence: PMID 11673457

153. HMR_1287, EC 1.14.13.34
   H+ + leukotriene E4 + NADPH + O2 -> 20-hydroxy-LTE4 + H2O + NADP+  (peroxisome)
   Evidence: PMID 12054595

154. HMR_1288, EC 1.1.1.1
   20-hydroxy-LTE4 + NAD+ -> 20-oxo-LTE4 + H+ + NADH  (peroxisome)
   Genes: ENSPCIG00000001319 or LOC110209846 or LOC110203899 or ADH5 or LOC110209668 or ENSPCIG00000023507 or ADHFE1 or ENSPCIG00000031038 or ENSPCIG00000031896 or LOC110204693 or LOC110203901 or LOC110204407 or LOC110209639
   Evidence: PMID 12054595

155. HMR_1289, EC 1.2.1.3
   20-oxo-LTE4 + H2O + NAD+ -> 20-COOH-LTE4 + 2 H+ + NADH  (peroxisome)
   Genes: ALDH7A1 or ENSPCIG00000006739 or ALDH2 or ALDH3A2 or ALDH9A1
   Evidence: PMID 12054595

156. HMR_1290, EC 6.2.1.3
   20-COOH-LTE4-CoA + AMP + PPi <-> 20-COOH-LTE4 + ATP + CoA  (peroxisome)
   Genes: SLC27A2 or ACSL4 or LOC110197435 or ACSL3 or LOC110197491 or ACSBG1 or ACSL1 or ACSL5
   Evidence: PMID 9784915

157. HMR_1291, EC 1.3.3.6
   20-COOH-LTE4-CoA + O2 -> (18E)-20-oxo-20-CoA-LTE4 + H2O2  (peroxisome)
   Genes: ACOX1 or ACOX3
   Evidence: PMID 12054595

158. HMR_1292, EC 4.2.1.17
   (18E)-20-oxo-20-CoA-LTE4 + H2O -> 18(R)-hydroxy-20-oxo-20-CoA-LTE4  (peroxisome)
   Genes: ECI2 and HADHA and ECI1 and EHHADH
   Evidence: PMID 12054595

159. HMR_1293, EC 1.1.1.35, 1.1.1.211
   18(R)-hydroxy-20-oxo-20-CoA-LTE4 + NAD+ -> 20-COOH-18-oxo-LTE4-CoA + H+ + NADH  (peroxisome)
   Genes: ACAA1 and HSD17B4 and EHHADH
   Evidence: PMID 12054595

160. HMR_1294, EC 2.3.1.16
   20-COOH-18-oxo-LTE4-CoA + CoA -> acetyl-CoA + omega-COOH-dinor-LTE4-CoA  (peroxisome)
   Genes: (ENSPCIG00000032867 or ENSPCIG00000033330) and ACAA1
   Evidence: PMID 12054595

161. HMR_1295, EC 3.1.2.2
   18-COOH-LTE4 + CoA + H+ <-> H2O + omega-COOH-dinor-LTE4-CoA  (peroxisome)
   Genes: BAAT or ENSPCIG00000024095 or LOC110208356 or ACOT7
   Evidence: PMID 11673457

162. HMR_1296, EC 1.3.3.6
   O2 + omega-COOH-dinor-LTE4-CoA -> 18-COOH-(16E)-dinor-LTE5-CoA + H2O2  (peroxisome)
   Genes: ACAA1 or ACOX2 or ACOX1 or ACOX3
   Evidence: PMID 12054595

163. HMR_1297, EC 1.3.1.34
   18-COOH-(15E)-dinor-LTE4-CoA + NADP+ <-> 18-COOH-(16E)-dinor-LTE5-CoA + H+ + NADPH  (peroxisome)
   Genes: DECR2 or DECR1
   Evidence: PMID 12054595

164. HMR_1298, EC 5.3.3.8
   16e-18-oxo-18-CoA-dinor-LTE4 <-> 18-COOH-(15E)-dinor-LTE4-CoA  (peroxisome)
   Genes: ECI2 and HADHA and ECI1 and EHHADH
   Evidence: PMID 12054595

165. HMR_1299, EC 4.2.1.17
   16e-18-oxo-18-CoA-dinor-LTE4 + H2O -> 16(S)-hydroxy-18-oxo-18-CoA-LTE4  (peroxisome)
   Genes: ECI2 and HADHA and ECI1 and EHHADH
   Evidence: PMID 12054595

166. HMR_1300, EC 1.1.1.35, 1.1.1.211
   16(S)-hydroxy-18-oxo-18-CoA-LTE4 + NAD+ -> 16,18-oxo-18-CoA-dinor-LTE4 + H+ + NADH  (peroxisome)
   Genes: ACAA1 and HSD17B4 and EHHADH
   Evidence: PMID 12054595

167. HMR_1301, EC 2.3.1.16
   16e-18-oxo-18-CoA-dinor-LTE4 + CoA + H2O -> acetyl-CoA + 5 H+ + omega-COOH-tetranor-LTE3-CoA  (peroxisome)
   Genes: (ENSPCIG00000032867 or ENSPCIG00000033330) and ACAA1

168. HMR_1302, EC 3.1.2.27, 2.3.1.65
   H+ + H2O + omega-COOH-tetranor-LTE3-CoA -> CoA + omega-COOH-tetranor-LTE3  (peroxisome)
   Genes: ACOT8 or BAAT

169. HMR_1303, EC 1.3.3.6
   3 H+ + O2 + omega-COOH-tetranor-LTE3-CoA -> (13E)-tetranor-16-oxo-16-CoA-LTE4 + H2O2  (peroxisome)
   Genes: ACOX1 or ACOX3

170. HMR_1304, EC 3.1.2.2
   (13E)-tetranor-16-oxo-16-CoA-LTE4 + H2O -> (13E)-tetranor-16-carboxy-LTE4 + CoA + H+  (peroxisome)
   Genes: BAAT or ENSPCIG00000024095 or LOC110208356 or ACOT7
   Evidence: PMID 11673457